# Galactose metabolism - Micrococcus porci
KEGG pathway mpor00052
Organism: Micrococcus porci (Prokaryotes > Bacteria > Actinomycetota > Micrococcus)
Derived from the reference map by orthology, which does not show that the pathway is active here.
Class: Metabolism > Carbohydrate metabolism

## Galactose degradation, Leloir pathway, galactose => alpha-D-glucose-1P (module M00632, partly present)
1. D-Galactose <=> alpha-D-Galactose (R10619, EC 5.1.3.3). Catalysed by aldose 1-epimerase: KW076_11885.
2. alpha-D-Galactose => alpha-D-Galactose 1-phosphate. Reaction R01092. No gene is listed for this step.
3. alpha-D-Galactose 1-phosphate + UDP-glucose <=> UDP-alpha-D-galactose + D-Glucose 1-phosphate. Reaction R00955. No gene is listed for this step.
4. UDP-alpha-D-galactose <=> UDP-glucose. UDP-glucose <=> UDP-alpha-D-galactose (R00291, EC 5.1.3.2). Catalysed by UDP-glucose 4-epimerase: galE (KW076_05650).

## Further reactions
  D-Tagatose 6-phosphate <=> D-Tagatose 1,6-bisphosphate. D-Tagatose 6-phosphate + ATP <=> D-Tagatose 1,6-bisphosphate + ADP (R03236, EC 2.7.1.11). Catalysed by ATP-dependent phosphofructokinase / diphosphate-dependent phosphofructokinase: KW076_05350.
  alpha-D-Glucose <=> alpha-D-Glucose 6-phosphate. ATP + alpha-D-Glucose <=> ADP + alpha-D-Glucose 6-phosphate (R01786, EC 2.7.1.2). Catalysed by glucokinase: KW076_07120.
  Sucrose => D-Glucose + D-Fructose. Sucrose + H2O <=> D-Fructose + D-Glucose (R00801, EC 3.2.1.20). Catalysed by alpha-glucosidase: KW076_00935.
  D-Glucose 1-phosphate <=> UDP-glucose. UTP + D-Glucose 1-phosphate <=> Diphosphate + UDP-glucose (R00289, EC 2.7.7.9). Catalysed by UTP--glucose-1-phosphate uridylyltransferase: galU (KW076_09820).
  D-Glucose 1-phosphate <=> alpha-D-Glucose 6-phosphate (R00959, EC 5.4.2.2). Catalysed by phosphoglucomutase: pgm (KW076_01410).
